Ubiquinone biosynthesis in Caenimonas sedimenti

Class: Cofactor biosynthesis. Proteins placed by automatic annotation (unreviewed entries).

Member: 4-hydroxybenzoate polyprenyltransferase (EC 2.5.1.39). Genes: ubiA (FN976_18095, A0A562ZN50)
  all-trans-octaprenyl diphosphate + 4-hydroxybenzoate = 4-hydroxy-3-(all-trans-octaprenyl)benzoate + diphosphate [RHEA:27782]
Member: 2-methoxy-6-polyprenyl-1,4-benzoquinol methylase (EC 2.1.1.201); demethylmenaquinone methyltransferase (EC 2.1.1.163). Genes: ubiE (FN976_06020, A0A562ZUI4)
  a 2-methoxy-6-(all-trans-polyprenyl)benzene-1,4-diol + S-adenosyl-L-methionine = a 5-methoxy-2-methyl-3-(all-trans-polyprenyl)benzene-1,4-diol + S-adenosyl-L-homocysteine + H(+) [RHEA:28286]
  a 2-demethylmenaquinol + S-adenosyl-L-methionine = a menaquinol + S-adenosyl-L-homocysteine + H(+) [RHEA:42640]
Member: 3-demethylubiquinol 3-O-methyltransferase (EC 2.1.1.64); 2-polyprenyl-6-hydroxyphenol methylase (EC 2.1.1.222). Genes: ubiG (FN976_04830, A0A562ZUK8)
  a 3-demethylubiquinol + S-adenosyl-L-methionine = a ubiquinol + S-adenosyl-L-homocysteine + H(+) [RHEA:44380]
  a 3-(all-trans-polyprenyl)benzene-1,2-diol + S-adenosyl-L-methionine = a 2-methoxy-6-(all-trans-polyprenyl)phenol + S-adenosyl-L-homocysteine + H(+) [RHEA:31411]
Member: 3-demethoxyubiquinol 3-hydroxylase (EC 1.14.99.60). Genes: coq7 (FN976_23605, A0A562ZIM4)
  a 5-methoxy-2-methyl-3-(all-trans-polyprenyl)benzene-1,4-diol + AH2 + O2 = a 3-demethylubiquinol + A + H2O [RHEA:50908]
Other members. Genes: FN976_15800 (A0A562ZPF1), ubiB (FN976_06005, A0A562ZV52)
